MapMan bin: RNA biosynthesis > RNA polymerase II-dependent transcription > transcription initiation > SNAP snRNA transcription factor complex > component SNAPC3/SRD2
Species: Malus domestica
Database: MapMan bin assignment (PLAZA 5.0)
Identifier: 15.3.3.7.2
Parent bin: RNA biosynthesis > RNA polymerase II-dependent transcription > transcription initiation > SNAP snRNA transcription factor complex

Genes assigned to this bin (1):
- MD17G1131000
